Fatty acids biosynthesis in Brevinematales bacterium NS

Genome GCA_025266855.1 (Spirochaetota); 10 of 15 orthologous groups present.

- AccA, Acetyl-CoA carboxylase alpha subunit (COG0825; EC 6.4.1.2): BREVNS_0156 (QJR20906.1, 317 aa)
- AccB, Biotin carboxyl carrier protein (COG0511): BREVNS_0893 (QJR21643.1, 175 aa), BREVNS_2136 (QJR22886.1, 148 aa)
- AccC, Biotin carboxylase (COG0439; EC 6.3.4.14): BREVNS_0167 (QJR20917.1, 753 aa)
- AccD, Acetyl-CoA carboxylase beta subunit (COG0777; EC 6.4.1.2): BREVNS_0184 (QJR20934.1, 280 aa)
- FabD, Malonyl CoA-acyl carrier protein transacylase (COG0331; EC 2.3.1.39): BREVNS_1531 (QJR22281.1, 270 aa), BREVNS_1668 (QJR22418.1, 299 aa)
- FabH, 3-oxoacyl-[acyl-carrier-protein] synthase III (COG0332; EC 2.3.1.41;EC 2.3.1.180): BREVNS_1892 (QJR22642.1, 328 aa)
- FabG, 3-oxoacyl-[acyl-carrier-protein] reductase (COG1028; EC 1.1.1.100): BREVNS_0722 (QJR21472.1, 247 aa), BREVNS_1526 (QJR22276.1, 242 aa), BREVNS_1891 (QJR22641.1, 248 aa)
- FabA, 3-hydroxymyristoyl/3-hydroxydecanoyl-[acyl carrier protein] dehydratase (COG0764; EC 4.2.1.59): BREVNS_1527 (QJR22277.1, 161 aa), BREVNS_1667 (QJR22417.1, 157 aa)
- FabB, 3-oxoacyl-[acyl-carrier-protein] synthase (COG0304; EC 2.3.1.41): BREVNS_1523 (QJR22273.1, 818 aa), BREVNS_1890 (QJR22640.1, 416 aa)
- AcpP, Acyl carrier protein (COG0236): BREVNS_1522 (QJR22272.1, 446 aa), BREVNS_2434 (QJR23184.1, 77 aa)
Not found in this genome: FabI (COG0623), PaaJ (COG0183), FadB (COG1250), CaiD (COG1024), CaiA (COG1960)
